2754694.3 (emmamglass/ProbioticsAndWomensHealth): Riboflavin metabolism
Organism: Chryseobacterium manosquense
10 reactions and 11 genes.
The model file names no subsystems; reactions are grouped by the subsystem or pathway that their identifiers have in BiGG, VMH, KEGG or MetaCyc, so a group may be only a fragment of its pathway.
The model names genes by KEGG entries, such as chrz:CO230_01010. These are probably homologs, not this organism's own genes.

1. GTP 7,8-8,9-dihydrolase (diphosphate-forming) (rxn32287_c), EC 3.5.4.25
   3 H2O + GTP => 2,5-Diamino-6-(5'-phosphoribosylamino)-4-pyrimidineone + PPi + Formate + 3 H+  (cytosol)
   Genes: chrz:CO230_01010 or arn:CGK93_10245 or chrz:CO230_10220

2. 2,5-Diamino-6-hydroxy-4-(5-phosphoribosylamino)-pyrimidine 2-aminohydrolase (rxn32932_c), EC 3.5.4.26
   H2O + H+ + 2,5-Diamino-6-(5'-phosphoribosylamino)-4-pyrimidineone => 5-Amino-6--5-phosphoribosylaminouracil + NH3  (cytosol)
   Genes: fba:FIC_01655

3. 5-Amino-6-(5-Phosphoribitylamino)Uracil:Nadp+ 1'-Oxidoreductase (rxn33143_c), EC 1.1.1.193
   NADP + 5-Amino-6--5-phosphoribitylaminouracil <=> NADPH + H+ + 5-Amino-6--5-phosphoribosylaminouracil  (cytosol)
   Genes: fba:FIC_01655

4. 5-amino-6-(5-phosphoribitylamino)uracil phosphatase (rxn31834_c), EC 3.1.3.-, 3.1.3.104
   5-Amino-6--5-phosphoribitylaminouracil + H2O => Phosphate + 4--1-D-Ribitylamino-5-aminouracil  (cytosol)
   Genes: erm:EYR00_04730

5. 5-amino-6-(D-ribitylamino)uracil butanedionetransferase (rxn32021_c), EC 2.5.1.78
   3-4-dihydroxy-2-butanone4-phosphate + 4--1-D-Ribitylamino-5-aminouracil => 2 H2O + Phosphate + H+ + 6-7-Dimethyl-8--1-D-ribityllumazine  (cytosol)
   Genes: fba:FIC_02409

6. 6,7-Dimethyl-8-(1-D-ribityl)lumazine:6,7-dimethyl-8-(1-D-ribityl) (rxn32591_c), EC 2.5.1.9
   2 6-7-Dimethyl-8--1-D-ribityllumazine + H+ => Riboflavin + 4--1-D-Ribitylamino-5-aminouracil  (cytosol)
   Genes: chrz:CO230_09640

7. ATP:riboflavin 5'-phosphotransferase (rxn32424_c), EC 2.7.1.26
   ATP + Riboflavin <=> ADP + FMN  (cytosol)
   Genes: chrz:CO230_05995 or sbr:SY1_23010

8. Fmn Hydrolase (rxn38689_c), EC 3.1.3.-, 3.1.3.102, 3.1.3.2
   FMN + H2O => Phosphate + H+ + Riboflavin  (cytosol)
   Genes: erm:EYR00_04730 or spsc:E2P86_07060 or myz:BK054_11625

9. ATP:FMN adenylyltransferase (rxn33129_c), EC 2.7.7.2
   ATP + FMN => PPi + FAD  (cytosol)
   Genes: chrz:CO230_05995 or sbr:SY1_23010

10. 3,4-Dihydroxy-2-butanone 4-phosphate synthase (rxn32814_c), EC 4.1.99.12
   D-Ribulose5-phosphate => Formate + H+ + 3-4-dihydroxy-2-butanone4-phosphate  (cytosol)
   Genes: chrz:CO230_10220

Genes: chrz:CO230_01010, arn:CGK93_10245, chrz:CO230_10220, chrz:CO230_09640, erm:EYR00_04730, spsc:E2P86_07060, myz:BK054_11625, chrz:CO230_05995, sbr:SY1_23010, fba:FIC_01655, fba:FIC_02409